Organism: Certhia brachydactyla. Proteins placed by automatic annotation (unreviewed entries).

Member: alkylglycerone-phosphate synthase (EC 2.5.1.26). Genes: Agps_2 (CERBRA_R09455, A0A7L1WCJ9), Agps_1 (CERBRA_R09454, A0A7L1WCL2), Agps_0 (CERBRA_R09452, A0A7L1WCR5)
  a long chain fatty alcohol + a 1-acylglycerone 3-phosphate = a 1-O-alkylglycerone 3-phosphate + a long-chain fatty acid + H(+) [RHEA:36171]

Pathway: ether lipid biosynthesis (glycerolipid metabolism) in Certhia brachydactyla.
